# Fatty acid degradation - Corynebacterium pseudogenitalium
KEGG pathway cpsl00071
Organism: Corynebacterium pseudogenitalium (Prokaryotes > Bacteria > Actinomycetota > Corynebacterium)
Genes are placed on KEGG's reference pathway by orthology. The organism may not use every step.
Only part of this genome's gene assignments is listed here.
Class: Metabolism > Lipid metabolism

## Reactions
  Hexadecanoic acid <=> Palmitoyl-CoA. ATP + Hexadecanoic acid + CoA <=> AMP + Palmitoyl-CoA + Diphosphate (R01280, EC 6.2.1.3). Catalysed by long-chain-fatty-acid---CoA ligase: KBP54_01170.

## Modules complete in this genome
  beta-Oxidation, acyl-CoA synthesis (M00086)
